# Cell cycle organisation > cytokinesis > preprophase microtubule organization > microtubule orientation regulator (CLASP)

Organism: Utricularia gibba
Source: MapMan bin assignment (PLAZA 5.0)

Genes assigned to this bin (2):
- unitig_899.g15235
- unitig_746.g26747

Identifier: 13.4.1.4
Parent bin: Cell cycle organisation > cytokinesis > preprophase microtubule organization
